# Cytoskeleton organisation > microtubular network

Organism: Daucus carota
Source: MapMan bin assignment (PLAZA 5.0)

Cytoskeleton organisation > microtubular network > alpha-beta-Tubulin heterodimer (9):
DCAR_001869, DCAR_001979, DCAR_010773, DCAR_011137, DCAR_013681, DCAR_017049, DCAR_021532, DCAR_021941, DCAR_025371

Cytoskeleton organisation > microtubular network > microtubule Tubulin heterodimer formation (23):
- DCAR_001508
- DCAR_006965
- DCAR_008784
- DCAR_011017
- DCAR_011289
- DCAR_011747
- DCAR_012264
- DCAR_012691
- DCAR_013660
- DCAR_016709
- DCAR_017917
- DCAR_018301
- DCAR_018329
- DCAR_018627
- DCAR_019412
- DCAR_020547
- DCAR_020589
- DCAR_021142
- DCAR_022840
- DCAR_025006
- DCAR_027531
- DCAR_027885
- DCAR_028787

Cytoskeleton organisation > microtubular network > Kinesin microtubule-based motor protein activities (63):
- DCAR_011365
- DCAR_006416
- DCAR_023143
- DCAR_010765
- DCAR_022916
- DCAR_016217
- DCAR_006071
- DCAR_000973
- DCAR_020259
- DCAR_001040
- DCAR_012724
- DCAR_030431
- DCAR_024924
- DCAR_030524
- DCAR_017343
- DCAR_019424
- DCAR_019861
- DCAR_003449
- DCAR_014381
- DCAR_013405
- DCAR_005406
- DCAR_011354
- DCAR_024118
- DCAR_001937
- DCAR_009257
- DCAR_022444
- DCAR_013208
- DCAR_012732
- DCAR_003313
- DCAR_028950
- DCAR_027071
- DCAR_016619
- DCAR_023205
- DCAR_009229
- DCAR_019314
- DCAR_020867
- DCAR_025750
- DCAR_006874
- DCAR_002864
- DCAR_003684
- DCAR_006020
- DCAR_004531
- DCAR_025751
- DCAR_022068
- DCAR_025993
- DCAR_028711
- DCAR_020061
- DCAR_029370
- DCAR_012856
- DCAR_013262
- DCAR_003440
- DCAR_003649
- DCAR_023057
- DCAR_009689
- DCAR_000867
- DCAR_002311
- DCAR_019767
- DCAR_028529
- DCAR_027329
- DCAR_015153
- DCAR_019643
- DCAR_000615
- DCAR_000465

Cytoskeleton organisation > microtubular network > microtubule dynamics (34):
DCAR_002180, DCAR_025324, DCAR_015272, DCAR_016912, DCAR_006217, DCAR_017729, DCAR_005237, DCAR_007199, DCAR_021754, DCAR_016103, DCAR_014962, DCAR_027280, DCAR_026679, DCAR_030220, DCAR_022552, DCAR_016683, DCAR_020683, DCAR_025756, DCAR_025746, DCAR_003097, DCAR_013455, DCAR_030724, DCAR_006641, DCAR_023979, DCAR_029583,
DCAR_030969, DCAR_026043, DCAR_014389, DCAR_031102, DCAR_009072, DCAR_001689, DCAR_024126, DCAR_028427, DCAR_025441

Identifier: 20.1
Parent bin: Cytoskeleton organisation
Child terms with annotated genes: Cytoskeleton organisation > microtubular network > alpha-beta-Tubulin heterodimer (9); Cytoskeleton organisation > microtubular network > microtubule Tubulin heterodimer formation (23); Cytoskeleton organisation > microtubular network > Kinesin microtubule-based motor protein activities (63); Cytoskeleton organisation > microtubular network > microtubule dynamics (34)
